KDO(2)-lipid A biosynthesis in Paraburkholderia phytofirmans OLGA172

Class: Glycolipid biosynthesis. Proteins placed by automatic annotation (unreviewed entries).

Other members. Genes: acpP (AYM40_14690, A0A160FM46)
